TRNA-queuosine biosynthesis in Meiothermus granaticius NBRC 107808

Class: tRNA modification. Proteins placed by automatic annotation (unreviewed entries).

Member: tRNA-guanosine(34) preQ1 transglycosylase (EC 2.4.2.29). Genes: tgt (Mgrana_02729, A0A399F6Y0)
  7-aminomethyl-7-carbaguanine + guanosine(34) in tRNA = 7-aminomethyl-7-carbaguanosine(34) in tRNA + guanine [RHEA:24104]
Member: S-adenosylmethionine:tRNA ribosyltransferase-isomerase (EC 2.4.99.17). Genes: queA (Mgrana_02175, A0A399F704)
  7-aminomethyl-7-carbaguanosine(34) in tRNA + S-adenosyl-L-methionine = epoxyqueuosine(34) in tRNA + adenine + L-methionine + 2 H(+) [RHEA:32155]
